AGORA2 Bifidobacterium longum subsp longum NCIMB8809, a genome-scale metabolic model of Bifidobacterium longum subsp longum NCIMB8809: subsystems with one or two reactions

Aminobenzoate degradation
- 4-nitrophenyl phosphate(2-) + H2O → H+ + phosphate + 4-Hydroxynitrobenzene, p-Nitrophenol in the cytosol. 4-Nitrophenyl phosphate phosphohydrolase (EC 3.1.3.1, 3.1.3.2, 3.1.3.41), encoded by Bifidobacterium_longum_subsp_longum_NCIMB8809__.RAST.CDS.108.

Fatty acid oxidation
- acyl carrier protein + Acetyl-CoA ⇌ Acetyl-ACP + CoA in the cytosol. Acetyl Coenzyme A Acp Transacylase (EC 2.3.1.38), no gene assigned.
- acyl carrier protein + Malonyl-CoA ⇌ CoA + Malonyl-[acyl-carrier protein] in the cytosol. Malonyl Coenzyme A-Acp Transacylase (EC 2.3.1.85), no gene assigned.

Biotin metabolism
- Holocarboxylase (biotin covalent bound to Lys residue of apoC) + ATP + Bicarbonate → ADP + Carboxybiotin-carboxyl-carrier protein + H+ + phosphate in the cytosol. biotin-carboxyl-carrier-protein:carbon-dioxide ligase (ADP-forming), encoded by unknown gene and Bifidobacterium_longum_subsp_longum_NCIMB8809__.RAST.CDS.1794 and unknown gene and Bifidobacterium_longum_subsp_longum_NCIMB8809__.RAST.CDS.1794.

Nucleotide sugar metabolism
- dTTP + D-Glucose 1-phosphate + H+ → dTDP-glucose(2-) + Diphosphate in the cytosol. Glucose-1-Phosphate Thymidylyltransferase (EC 2.7.7.24), encoded by Bifidobacterium_longum_subsp_longum_NCIMB8809__.RAST.CDS.1865 or Bifidobacterium_longum_subsp_longum_NCIMB8809__.RAST.CDS.375.
- dTDP-glucose(2-) → dTDP-4-dehydro-6-deoxy-alpha-D-glucose(2-) + H2O in the cytosol. DTDPglucose 4, 6-Dehydratase (EC 4.2.1.46), encoded by Bifidobacterium_longum_subsp_longum_NCIMB8809__.RAST.CDS.1867.

Lipopolysaccharide biosynthesis
- phosphate + Sucrose ⇌ D-Fructose + D-Glucose 1-phosphate in the cytosol. Glucosyltransferase IV, reversible (EC 2.4.1.-), encoded by Bifidobacterium_longum_subsp_longum_NCIMB8809__.RAST.CDS.96.
- dTDP-4-dehydro-6-deoxy-L-mannose(2-) + H+ + NADPH ⇌ dTDP-L-rhamnose + NADP+ in the cytosol. dTDP-4-dehydrorhamnose reductase, reversible (EC 1.1.1.133), encoded by Bifidobacterium_longum_subsp_longum_NCIMB8809__.RAST.CDS.1866.

tRNA Charging
- L-Glutamyl-tRNA(Glu) + H+ + NADPH → L-Glutamate 1-semialdehyde + NADP+ + tRNA (Glu) in the cytosol. glutamyl-tRNA reductase (EC 1.2.1.70), no gene assigned.
- ATP + L-glutamate + tRNA (Glu) → AMP + L-Glutamyl-tRNA(Glu) + Diphosphate in the cytosol. Glutamyl-tRNA synthetase (EC 6.1.1.17), encoded by Bifidobacterium_longum_subsp_longum_NCIMB8809__.RAST.CDS.156.

Tetrahydrobiopterin metabolism
- GTP + H2O → 7,8-dihydroneopterin 3-triphosphate(4-) + Formate + H+ in the cytosol. GTP Cyclohydrolase I (EC 3.5.4.16), encoded by Bifidobacterium_longum_subsp_longum_NCIMB8809__.RAST.CDS.1567.

Miscellaneous
- CO2 + H2O ⇌ H+ + Bicarbonate in the cytosol. Carboxylic Acid Dissociation (EC 4.2.1.1), encoded by Bifidobacterium_longum_subsp_longum_NCIMB8809__.RAST.CDS.25.

Oxidative phosphorylation
- H2O + Diphosphate → H+ + 2 phosphate in the cytosol. Inorganic Diphosphatase (EC 3.6.1.1), encoded by Bifidobacterium_longum_subsp_longum_NCIMB8809__.RAST.CDS.230.

Lipoate metabolism
- ATP + Lipoate ⇌ lipoyl-AMP(1-) + Diphosphate in the cytosol. RE1944 (EC 2.3.1.65), encoded by Bifidobacterium_longum_subsp_longum_NCIMB8809__.RAST.CDS.394.

ROS detoxification
- Hydrogen peroxide + Reduced thioredoxin → 2 H2O + Oxidized thioredoxin in the cytosol. hydrogen peroxide reductase (thioredoxin) (EC 1.11.1.7), encoded by Bifidobacterium_longum_subsp_longum_NCIMB8809__.RAST.CDS.386.

Others
- H2O + Peptide-L-methionine + Oxidized thioredoxin ⇌ Peptide-L-methionine (R)-S-oxide + Reduced thioredoxin in the cytosol. Peptide-methionine thioredoxin-disulfide S-oxidoreductase, encoded by Bifidobacterium_longum_subsp_longum_NCIMB8809__.RAST.CDS.67.

Sulfur metabolism
- H+ + NADPH + Oxidized thioredoxin ⇌ NADP+ + Reduced thioredoxin in the cytosol. Thioredoxin reductase (EC 1.8.1.9), encoded by Bifidobacterium_longum_subsp_longum_NCIMB8809__.RAST.CDS.2000.